Organism: Lupinus angustifolius. Proteins placed by automatic annotation (unreviewed entries).

Other members. Genes: L0P199, TanjilG_11739 (A0A1J7G8R3), TanjilG_19663 (A0A1J7GFF5), TanjilG_18637 (A0A1J7GX41), TanjilG_29973 (A0A1J7H120), TanjilG_25214 (A0A1J7H3M3), TanjilG_12110 (A0A1J7H9W9), TanjilG_11088 (A0A1J7HEC4), TanjilG_15320 (A0A1J7HH10), TanjilG_32440 (A0A1J7HI64), TanjilG_29951 (A0A1J7HJD4), TanjilG_11153 (A0A1J7HLY3), TanjilG_14748 (A0A1J7HNR8), TanjilG_27364 (A0A1J7IKJ9), TanjilG_28401 (A0A394DCJ5), TanjilG_17873 (A0A4P1QQ12), TanjilG_27141 (A0A4P1QW71), TanjilG_10456 (A0A4P1R554), TanjilG_11802 (A0A4P1R6F7), TanjilG_04225 (A0A4P1RJH6), TanjilG_31774 (A0A4P1RMN3), TanjilG_33040 (A0A4P1RNI2), TanjilG_28656 (A0A4P1RPD1), TanjilG_19039 (A0A4P1RRE4), TanjilG_14496 (A0A4P1RS41), TanjilG_13285 (A0A4P1RUT6), TanjilG_18487 (A0A4P1RWB7)

Pathway: pectin biosynthesis (glycan metabolism) in Lupinus angustifolius.
